Carnitine biosynthesis in Labrus bergylta

Class: Amine and polyamine biosynthesis. Proteins placed by automatic annotation (unreviewed entries).

Member: trimethyllysine dioxygenase (EC 1.14.11.8). Genes: ENSLBEG00000002095.1 (A0A3Q3E9E3)
  N(6),N(6),N(6)-trimethyl-L-lysine + 2-oxoglutarate + O2 = (3S)-3-hydroxy-N(6),N(6),N(6)-trimethyl-L-lysine + succinate + CO2 [RHEA:14181]
Member: gamma-butyrobetaine dioxygenase (EC 1.14.11.1). Genes: ENSLBEG00000025975.1 (A0A3Q3GTC1)
  4-(trimethylamino)butanoate + 2-oxoglutarate + O2 = carnitine + succinate + CO2 [RHEA:24028]
